A KEGG organism pathway
Organism: Brachybacterium kimchii (Prokaryotes > Bacteria > Actinomycetota > Brachybacterium)
The steps and any description are KEGG's general ones. This genome's genes are matched to them by orthology.

Reactions:
  L-Methionine => S-Adenosyl-L-methionine. Orthophosphate + Diphosphate + S-Adenosyl-L-methionine <=> ATP + L-Methionine + H2O (R00177, EC 2.5.1.6). Catalysed by S-adenosylmethionine synthetase: metK (M4486_06135).
  cis-beta-D-Glucosyl-2-hydroxycinnamate => cis-2-Hydroxycinnamate. cis-beta-D-Glucosyl-2-hydroxycinnamate + H2O <=> cis-2-Hydroxycinnamate + D-Glucose (R04998, EC 3.2.1.21). Catalysed by beta-glucosidase: M4486_11850; beta-glucosidase: M4486_11615.

This pathway is Biosynthesis of various plant secondary metabolites - Brachybacterium kimchii.
KEGG pathway bki00999
Class: Metabolism > Biosynthesis of other secondary metabolites
